UMP biosynthesis via salvage pathway in Anaerocolumna xylanovorans DSM 12503

Class: Pyrimidine metabolism. Proteins placed by automatic annotation (unreviewed entries).

Sub-pathway: UMP from uridine
Step 1 of 1: uridine/cytidine kinase (EC 2.7.1.48). Genes: udk (SAMN02745217_00535, A0A1M7XZ53)
  uridine + ATP = UMP + ADP + H(+) [RHEA:16825]
  cytidine + ATP = CMP + ADP + H(+) [RHEA:24674]

Sub-pathway: uracil from uridine (phosphorylase route)
Step 1 of 1: uridine phosphorylase (EC 2.4.2.3); pyrimidine-nucleoside phosphorylase (EC 2.4.2.2). Genes: SAMN02745217_00506 (A0A1M7XYX7)
  uridine + phosphate = alpha-D-ribose 1-phosphate + uracil [RHEA:24388]

Sub-pathway: UMP from uracil
Step 1 of 1: uracil phosphoribosyltransferase (EC 2.4.2.9). Genes: upp (SAMN02745217_02867, A0A1M7YDR9)
  UMP + diphosphate = 5-phospho-alpha-D-ribose 1-diphosphate + uracil [RHEA:13017]
